One subsystem of 293424.8 (emmamglass/bacterialvaginosis_interactions), a genome-scale metabolic model of uncultured Gardnerella sp.: 3 reactions and 4 genes.
The model file names no subsystems; reactions are grouped by the subsystem or pathway that their identifiers have in BiGG, VMH, KEGG or MetaCyc, so a group may be only a fragment of its pathway.
The model names genes by KEGG entries, such as gva:HMPREF0424_0867. These are probably homologs, not this organism's own genes.

- Succinate + Q ⇌ Fumarate + QH2 in the cytosol. Complex_II (EC 1.3.5.1), encoded by gva:HMPREF0424_0867 or gva:HMPREF0424_0636.
- L-Malate ⇌ H2O + Fumarate in the cytosol. Fumarate Hydratase (EC 4.2.1.2), encoded by ccv:CCV52592_0433.
- L-Malate + NAD ⇌ NADH + Oxaloacetate + H+ in the cytosol. Malate Dehydrogenase (Nad) (EC 1.1.1.299, 1.1.1.37), encoded by gva:HMPREF0424_0584.

Subsystem: Citrate cycle (TCA cycle)